# p53 signaling pathway - Meleagris gallopavo (turkey)
KEGG pathway mgp04115
Organism: Meleagris gallopavo (turkey) (Eukaryotes > Animals > Birds > Galliformes)
Projected from a reference pathway through KEGG orthologs, so not all of it need apply to this organism.
Class: Cellular Processes > Cell growth and death

p53 activation is induced by a number of stress signals, including DNA damage, oxidative stress and activated oncogenes. The p53 protein is employed as a transcriptional activator of p53-regulated genes. This results in three major outputs; cell cycle arrest, cellular senescence or apoptosis. Other p53-regulated gene functions communicate with adjacent cells, repair the damaged DNA or set up positive and negative feedback loops that enhance or attenuate the functions of the p53 protein and integrate these stress responses with other signal transduction pathways.

Interactions and regulation (reference wiring, genes placed by orthology):
* CDKN1A inhibits the complex of CDK6 + CCND1/CCND2/CCND3 and the complex of CDK2 + CCNE2/104913010 [CCNE].
* SFN inhibits the complex of CDK1 + CCNB2.
* ATM/100540056 [ATM] activates CHEK2 by phosphorylation.
* ATR activates CHEK1 by phosphorylation.
* GADD45A/GADD45G inhibits the complex of CDK1 + CCNB2.
* TNFRSF10B/100539605 [TNFRSF10A_B] acts indirectly on LOC100541513/LOC100541666.
* LOC100541513/LOC100541666 activates CASP3.
* SIAH1 acts indirectly on CYCS.
* CYCS activates CASP9.
* CASP9 activates CASP3.
* BID acts indirectly on CYCS.
* APAF1 activates CASP9.
* MDM4 activates MDM2.
* IGFBP3 inhibits IGF1/104911603 [IGF1].

Genes:
* ATM (100540368): serine-protein kinase ATM [K04728; EC 2.7.11.1]
* 100540056: serine-protein kinase ATM-like [K04728; EC 2.7.11.1]
* CHEK2 (100543068): serine/threonine-protein kinase Chk2 [K06641; EC 2.7.11.1]
* ATR (100542484): serine/threonine-protein kinase ATR [K06640; EC 2.7.11.1]
* CHEK1 (100547861): serine/threonine-protein kinase Chk1 [K02216; EC 2.7.11.1]
* GORAB (100550141): RAB6-interacting golgin [K19748]
* MDM2 (100546889): E3 ubiquitin-protein ligase Mdm2 isoform X1 [K06643; EC 2.3.2.27]
* MDM4 (100544420): protein Mdm4 isoform X1 [K10127]
* CDKN1A (104914505): cyclin-dependent kinase inhibitor 1 [K06625]
* CCND1 (100539759): LOW QUALITY PROTEIN: G1/S-specific cyclin-D1 [K04503]
* CCND2 (104909362): G1/S-specific cyclin-D2 [K10151]
* CCND3 (100546832): G1/S-specific cyclin-D3 isoform X2 [K10152]
* CDK6 (100539044): cyclin-dependent kinase 6 [K02091; EC 2.7.11.22]
* CCNE2 (100545829): G1/S-specific cyclin-E2 isoform X1 [K06626]
* 104913010: G1/S-specific cyclin-E1-like [K06626]
* CDK2 (100542044): cyclin-dependent kinase 2 [K02206; EC 2.7.11.22]
* SFN (100544986): 14-3-3 protein sigma [K06644]
* CCNB2 (100542909): G2/mitotic-specific cyclin-B2 [K21770]
* CDK1 (100549676): cyclin-dependent kinase 1 [K02087; EC 2.7.11.22, 2.7.11.23]
* GADD45A (100540601): growth arrest and DNA damage-inducible protein GADD45 alpha [K04402]
* GADD45G (104915137): growth arrest and DNA damage-inducible protein GADD45 gamma [K04402]
* GTSE1 (100549398): G2 and S phase-expressed protein 1 [K10129]
* FAS (100550139): tumor necrosis factor receptor superfamily member 6 isoform X1 [K04390]
* PIDD1 (100546092): p53-induced death domain-containing protein 1 isoform X1 [K10130]
* TNFRSF10B (664712): tumor necrosis factor receptor superfamily, member 10b precursor [K04722]
* 100539605: tumor necrosis factor receptor superfamily member 6-like isoform X1 [K04722]
* LOC100541513 (100541513): caspase-8 [K04398; EC 3.4.22.61]
* LOC100541666 (100541666): caspase-8-like [K04398; EC 3.4.22.61]
* BID (100548073): BH3-interacting domain death agonist isoform X1 [K04726]
* PMAIP1 (104914820): phorbol-12-myristate-13-acetate-induced protein 1 [K10131]
* BCL2L1 (100539573): bcl-2-like protein 1 [K04570]
* BCL2 (100545008): apoptosis regulator Bcl-2 [K02161]
* TP53I3 (100545625): quinone oxidoreductase PIG3 isoform X1 [K10133; EC 1.6.5.5]
* EI24 (100544313): etoposide-induced protein 2.4 homolog [K10134]
* SHISA5 (100538951): protein shisa-5 [K10135]
* PERP (100549869): p53 apoptosis effector related to PMP-22-like [K10136]
* LOC100550023 (100550023): p53 apoptosis effector related to PMP-22-like [K10136]
* ZMAT3 (100547023): zinc finger matrin-type protein 3 [K10137]
* SIAH1 (100549528): E3 ubiquitin-protein ligase SIAH1 [K04506; EC 2.3.2.27]
* CYCS (100549365): cytochrome c [K08738]
* APAF1 (100549497): apoptotic protease-activating factor 1 isoform X1 [K02084]
* CASP9 (100550410): caspase-9 [K04399; EC 3.4.22.62]
* CASP3 (100548182): LOW QUALITY PROTEIN: caspase-3 [K02187; EC 3.4.22.56]
* AIFM2 (100543413): apoptosis-inducing factor 2 [K22745]
* IGFBP3 (100539598): insulin-like growth factor-binding protein 3 [K10138]
* 104911603: insulin-like growth factor I [K05459]
* IGF1 (678666): insulin-like growth factor I precursor [K05459]
* ADGRB1 (100540586): adhesion G protein-coupled receptor B1 [K04596]
* CD82 (100545881): CD82 antigen [K06509]
* THBS1 (100542373): thrombospondin-1 [K16857]
* SERPINB5 (100546549): serpin B5 isoform X2 [K10139]
* DDB2 (100548596): DNA damage-binding protein 2 isoform X1 [K10140]
* RRM2 (100550737): ribonucleoside-diphosphate reductase subunit M2 [K10808; EC 1.17.4.1]
* RRM2B (100550027): ribonucleoside-diphosphate reductase subunit M2 B isoform X1 [K10808; EC 1.17.4.1]
* SESN1 (100545569): sestrin-1 isoform X2 [K10141]
* SESN3 (100546334): sestrin-3 [K10141]
* 104912103: sestrin-3-like [K10141]
* PTEN (100541251): phosphatidylinositol 3,4,5-trisphosphate 3-phosphatase and dual-specificity protein phosphatase PTEN [K01110; EC 3.1.3.16, 3.1.3.48, 3.1.3.67]
* TSC2 (100542960): tuberin isoform X3 [K07207]
* STEAP3 (100548600): metalloreductase STEAP3 [K10142; EC 1.16.1.-]
* COP1 (100542481): E3 ubiquitin-protein ligase COP1 isoform X1 [K10143; EC 2.3.2.27]
* RCHY1 (104910570): RING finger and CHY zinc finger domain-containing protein 1 [K10144; EC 2.3.2.27]
* CCNG1 (100541216): cyclin-G1 [K10145]
* CCNG2 (100550997): cyclin-G2 [K10146]
* PPM1D (100541630): protein phosphatase 1D [K10147; EC 3.1.3.16]
* TP73 (100545037): tumor protein p73 isoform X1 [K10148]

Related pathways:
* Cell cycle; Apoptosis; Cellular senescence
